Pathway: Purine metabolism - Acidilutibacter cellobiosedens
KEGG pathway spoa00230
Organism: Acidilutibacter cellobiosedens (Prokaryotes > Bacteria > other Bacillota > Acidilutibacter)
Projected from a reference pathway through KEGG orthologs, so not all of it need apply to this organism.
Class: Metabolism > Nucleotide metabolism

De novo purine biosynthesis, PRPP + glutamine => IMP (module M00048, partly present)
(1) 5-Phospho-alpha-D-ribose 1-diphosphate + L-Glutamine => 5-Phosphoribosylamine. 5-Phosphoribosylamine + Diphosphate + L-Glutamate <=> L-Glutamine + 5-Phospho-alpha-D-ribose 1-diphosphate + H2O (R01072, EC 2.4.2.14). Catalysed by amidophosphoribosyltransferase: EQM13_02410.
(2) 5-Phosphoribosylamine => 5'-Phosphoribosylglycinamide. ATP + 5-Phosphoribosylamine + Glycine <=> ADP + Orthophosphate + 5'-Phosphoribosylglycinamide (R04144, EC 6.3.4.13). Catalysed by phosphoribosylamine---glycine ligase: purD (EQM13_02390).
(3) 5'-Phosphoribosylglycinamide => 5'-Phosphoribosyl-N-formylglycinamide. 10-Formyltetrahydrofolate + 5'-Phosphoribosylglycinamide <=> Tetrahydrofolate + 5'-Phosphoribosyl-N-formylglycinamide (R04325, EC 2.1.2.2). Catalysed by phosphoribosylglycinamide formyltransferase 1: EQM13_02400.
(4) 5'-Phosphoribosyl-N-formylglycinamide => 2-(Formamido)-N1-(5'-phosphoribosyl)acetamidine. ATP + 5'-Phosphoribosyl-N-formylglycinamide + L-Glutamine + H2O <=> ADP + Orthophosphate + 2-(Formamido)-N1-(5'-phosphoribosyl)acetamidine + L-Glutamate (R04463, EC 6.3.5.3). Catalysed by phosphoribosylformylglycinamidine synthase: EQM13_02425.
(5) 2-(Formamido)-N1-(5'-phosphoribosyl)acetamidine => Aminoimidazole ribotide. ATP + 2-(Formamido)-N1-(5'-phosphoribosyl)acetamidine <=> ADP + Orthophosphate + Aminoimidazole ribotide (R04208, EC 6.3.3.1). Catalysed by phosphoribosylformylglycinamidine cyclo-ligase: EQM13_02405.
(6) Aminoimidazole ribotide => 5-Carboxyamino-1-(5-phospho-D-ribosyl)imidazole. Reaction R07404. No gene is listed for this step.
(7) 5-Carboxyamino-1-(5-phospho-D-ribosyl)imidazole <=> 1-(5-Phospho-D-ribosyl)-5-amino-4-imidazolecarboxylate (R07405, EC 5.4.99.18). Catalysed by 5-(carboxyamino)imidazole ribonucleotide mutase: purE (EQM13_02420).
(8) 1-(5-Phospho-D-ribosyl)-5-amino-4-imidazolecarboxylate <=> 1-(5'-Phosphoribosyl)-5-amino-4-(N-succinocarboxamide)-imidazole. ATP + 1-(5-Phospho-D-ribosyl)-5-amino-4-imidazolecarboxylate + L-Aspartate <=> ADP + Orthophosphate + 1-(5'-Phosphoribosyl)-5-amino-4-(N-succinocarboxamide)-imidazole (R04591, EC 6.3.2.6). Catalysed by phosphoribosylaminoimidazole-succinocarboxamide synthase: EQM13_02415.
(9) 1-(5'-Phosphoribosyl)-5-amino-4-(N-succinocarboxamide)-imidazole <=> 1-(5'-Phosphoribosyl)-5-amino-4-imidazolecarboxamide. 1-(5'-Phosphoribosyl)-5-amino-4-(N-succinocarboxamide)-imidazole <=> Fumarate + 1-(5'-Phosphoribosyl)-5-amino-4-imidazolecarboxamide (R04559, EC 4.3.2.2). Catalysed by adenylosuccinate lyase: EQM13_05695.
(10) 1-(5'-Phosphoribosyl)-5-amino-4-imidazolecarboxamide => 1-(5'-Phosphoribosyl)-5-formamido-4-imidazolecarboxamide. 10-Formyltetrahydrofolate + 1-(5'-Phosphoribosyl)-5-amino-4-imidazolecarboxamide <=> Tetrahydrofolate + 1-(5'-Phosphoribosyl)-5-formamido-4-imidazolecarboxamide (R04560, EC 2.1.2.3). Catalysed by phosphoribosylaminoimidazolecarboxamide formyltransferase / IMP cyclohydrolase: purH (EQM13_02395).
(11) 1-(5'-Phosphoribosyl)-5-formamido-4-imidazolecarboxamide <=> IMP. IMP + H2O <=> 1-(5'-Phosphoribosyl)-5-formamido-4-imidazolecarboxamide (R01127, EC 3.5.4.10). Catalysed by phosphoribosylaminoimidazolecarboxamide formyltransferase / IMP cyclohydrolase: purH.

Guanine ribonucleotide biosynthesis, IMP => GDP,GTP (module M00050, partly present)
(1) IMP => Xanthosine 5'-phosphate. IMP + NAD+ + H2O <=> Xanthosine 5'-phosphate + NADH + H+ (R01130, EC 1.1.1.205). Catalysed by IMP dehydrogenase: guaB (EQM13_03895), EQM13_16620.
(2) Xanthosine 5'-phosphate => GMP. ATP + Xanthosine 5'-phosphate + Ammonia <=> AMP + Diphosphate + GMP (R01230, EC 6.3.5.2). Catalysed by GMP synthase (glutamine-hydrolysing): EQM13_03900. Alternatively: ATP + Xanthosine 5'-phosphate + L-Glutamine + H2O <=> AMP + Diphosphate + GMP + L-Glutamate (R01231, EC 6.3.5.2). Catalysed by GMP synthase (glutamine-hydrolysing): EQM13_03900.
(3) GMP <=> GDP. ATP + GMP <=> ADP + GDP (R00332, EC 2.7.4.8). Catalysed by guanylate kinase: EQM13_08120.
(4) GDP <=> GTP. Reaction R00330. No gene is listed for this step.

Adenine ribonucleotide degradation, AMP => Urate (module M00958, partly present)
(1) AMP => IMP. Reaction R00181. No gene is listed for this step.
(2) IMP => Inosine. IMP + H2O <=> Inosine + Orthophosphate (R01126, EC 3.1.3.5). Catalysed by 5'/3'-nucleotidase: surE (EQM13_17785).
(3) From the substrate of step 1: AMP => Adenosine. AMP + H2O <=> Adenosine + Orthophosphate (R00183, EC 3.1.3.5). Catalysed by 5'/3'-nucleotidase: surE.
(4) Adenosine => Inosine. Adenosine + H2O <=> Inosine + Ammonia (R01560, EC 3.5.4.4). Catalysed by purine-nucleoside/S-methyl-5'-thioadenosine phosphorylase / adenosine deaminase: pgeF (EQM13_10985).
(5) Inosine <=> Hypoxanthine. Inosine + Orthophosphate <=> Hypoxanthine + alpha-D-Ribose 1-phosphate (R01863, EC 2.4.2.1). Catalysed by purine-nucleoside phosphorylase: EQM13_09125; purine-nucleoside/S-methyl-5'-thioadenosine phosphorylase / adenosine deaminase: pgeF.
(6) Hypoxanthine => Xanthine. Reaction R01768 or R01769. No gene is listed for this step.
(7) Xanthine => Urate. Reaction R02103 or R02107. No gene is listed for this step.

Adenine ribonucleotide biosynthesis, IMP => ADP,ATP (module M00049, partly present)
(1) IMP => N6-(1,2-Dicarboxyethyl)-AMP. GTP + IMP + L-Aspartate <=> GDP + Orthophosphate + N6-(1,2-Dicarboxyethyl)-AMP (R01135, EC 6.3.4.4). Catalysed by adenylosuccinate synthase: EQM13_05700.
(2) N6-(1,2-Dicarboxyethyl)-AMP => AMP. N6-(1,2-Dicarboxyethyl)-AMP <=> Fumarate + AMP (R01083, EC 4.3.2.2). Catalysed by adenylosuccinate lyase: EQM13_05695.
(3) AMP <=> ADP. ATP + AMP <=> 2 ADP (R00127, EC 2.7.4.3). Catalysed by adenylate kinase: EQM13_14300.
(4) ADP <=> ATP. Reaction R00331. No gene is listed for this step.

Guanine ribonucleotide degradation, GMP => Urate (module M00959, partly present)
(1) GMP => Guanosine. GMP + H2O <=> Guanosine + Orthophosphate (R01227, EC 3.1.3.5). Catalysed by 5'/3'-nucleotidase: surE.
(2) Guanosine <=> Guanine. Guanosine + Orthophosphate <=> Guanine + alpha-D-Ribose 1-phosphate (R02147, EC 2.4.2.1). Catalysed by purine-nucleoside phosphorylase: EQM13_09125; purine-nucleoside/S-methyl-5'-thioadenosine phosphorylase / adenosine deaminase: pgeF.
(3) Guanine => Xanthine. Reaction R01676. No gene is listed for this step.
(4) Xanthine => Urate. Reaction R02103 or R02107. No gene is listed for this step.

Further reactions
D-Ribose 5-phosphate => 5-Phospho-alpha-D-ribose 1-diphosphate. ATP + D-Ribose 5-phosphate <=> AMP + 5-Phospho-alpha-D-ribose 1-diphosphate (R01049, EC 2.7.6.1). Catalysed by ribose-phosphate pyrophosphokinase: EQM13_14955.
Adenine => Hypoxanthine. Adenine + H2O <=> Hypoxanthine + Ammonia (R01244, EC 3.5.4.2). Catalysed by adenine deaminase: ade (EQM13_17895).
Hypoxanthine => IMP. IMP + Diphosphate <=> Hypoxanthine + 5-Phospho-alpha-D-ribose 1-diphosphate (R01132, EC 2.4.2.8). Catalysed by hypoxanthine phosphoribosyltransferase: hpt (EQM13_14845), hpt (EQM13_06790).
Adenine <=> Deoxyadenosine. Deoxyadenosine + Orthophosphate <=> Adenine + 2-Deoxy-D-ribose 1-phosphate (R02557, EC 2.4.2.1). Catalysed by purine-nucleoside phosphorylase: EQM13_09125.
dAMP <=> dADP. ATP + dAMP <=> ADP + dADP (R01547, EC 2.7.4.3). Catalysed by adenylate kinase: EQM13_14300.
dAMP <=> Deoxyadenosine. dAMP + H2O <=> Deoxyadenosine + Orthophosphate (R02088, EC 3.1.3.5). Catalysed by 5'/3'-nucleotidase: surE.
Deoxyinosine <=> Hypoxanthine. Deoxyinosine + Orthophosphate <=> Hypoxanthine + 2-Deoxy-D-ribose 1-phosphate (R02748, EC 2.4.2.1). Catalysed by purine-nucleoside phosphorylase: EQM13_09125.
Adenosine <=> Adenine. Adenosine + Orthophosphate <=> Adenine + alpha-D-Ribose 1-phosphate (R01561, EC 2.4.2.1). Catalysed by purine-nucleoside phosphorylase: EQM13_09125; purine-nucleoside/S-methyl-5'-thioadenosine phosphorylase / adenosine deaminase: pgeF.
Xanthine => Xanthosine 5'-phosphate. Xanthosine 5'-phosphate + Diphosphate <=> Xanthine + 5-Phospho-alpha-D-ribose 1-diphosphate (R02142, EC 2.4.2.8). Catalysed by hypoxanthine phosphoribosyltransferase: hpt.
Xanthosine 5'-phosphate => Xanthosine. Xanthosine 5'-phosphate + H2O <=> Xanthosine + Orthophosphate (R02719, EC 3.1.3.5). Catalysed by 5'/3'-nucleotidase: surE.
Xanthosine <=> Xanthine. Xanthosine + Orthophosphate <=> Xanthine + alpha-D-Ribose 1-phosphate (R02297, EC 2.4.2.1). Catalysed by purine-nucleoside phosphorylase: EQM13_09125.
(S)-Allantoin <=> (R)(-)-Allantoin (R03925, EC 5.1.99.3). Catalysed by allantoin racemase: EQM13_17730.
Carbamoyl phosphate => HCO3- + Ammonia. ATP + Ammonia + HCO3- <=> ADP + Carbamoyl phosphate + H2O (R00150, EC 2.7.2.2). Catalysed by carbamate kinase: arcC (EQM13_02955).
ADP => dADP. dADP + Thioredoxin disulfide + H2O <=> Thioredoxin + ADP (R02017, EC 1.17.4.1). Catalysed by ribonucleoside-diphosphate reductase alpha chain: EQM13_14725.
ATP => 3',5'-Cyclic AMP. ATP <=> 3',5'-Cyclic AMP + Diphosphate (R00089, EC 4.6.1.1). Catalysed by adenylate cyclase, class 2: EQM13_06490.
ATP => dATP. ATP + Formate <=> dATP + CO2 + H2O (R11634, EC 1.1.98.6). Catalysed by ribonucleoside-triphosphate reductase (formate): EQM13_16720.
Guanine => GMP. GMP + Diphosphate <=> Guanine + 5-Phospho-alpha-D-ribose 1-diphosphate (R01229, EC 2.4.2.8). Catalysed by hypoxanthine phosphoribosyltransferase: hpt.
GDP => dGDP. dGDP + Thioredoxin disulfide + H2O <=> GDP + Thioredoxin (R02019, EC 1.17.4.1). Catalysed by ribonucleoside-diphosphate reductase alpha chain: EQM13_14725.
dGTP => dGMP. dGTP + H2O <=> dGMP + Diphosphate (R01855, EC 3.6.1.-). Catalysed by XTP/dITP diphosphohydrolase: rdgB (EQM13_04210).
dGMP <=> Deoxyguanosine. dGMP + H2O <=> Deoxyguanosine + Orthophosphate (R01968, EC 3.1.3.5). Catalysed by 5'/3'-nucleotidase: surE.
dGMP <=> dGDP. ATP + dGMP <=> ADP + dGDP (R02090, EC 2.7.4.8). Catalysed by guanylate kinase: EQM13_08120.
N6-Succino-2-amino-2'-deoxyadenylate => dZMP. N6-Succino-2-amino-2'-deoxyadenylate <=> dZMP + Fumarate (R12851, EC 4.3.2.2). Catalysed by adenylosuccinate lyase: EQM13_05695.
dZMP => dZDP. dZMP + ATP <=> dZDP + ADP (R12852, EC 2.7.4.8). Catalysed by guanylate kinase: EQM13_08120.
Deoxyguanosine <=> Guanine. Deoxyguanosine + Orthophosphate <=> Guanine + 2-Deoxy-D-ribose 1-phosphate (R01969, EC 2.4.2.1). Catalysed by purine-nucleoside phosphorylase: EQM13_09125.
dGTP => Deoxyguanosine. dGTP + H2O <=> Deoxyguanosine + Triphosphate (R01856, EC 3.1.5.1). Catalysed by dGTPase: EQM13_11325.
GTP => Guanosine 3'-diphosphate 5'-triphosphate. ATP + GTP <=> AMP + Guanosine 3'-diphosphate 5'-triphosphate (R00429, EC 2.7.6.5). Catalysed by GTP diphosphokinase / guanosine-3',5'-bis(diphosphate) 3'-diphosphatase: EQM13_07380.
Guanosine 3',5'-bis(diphosphate) <=> GDP. Guanosine 3',5'-bis(diphosphate) + H2O <=> GDP + Diphosphate (R00336, EC 3.1.7.2). Catalysed by GTP diphosphokinase / guanosine-3',5'-bis(diphosphate) 3'-diphosphatase: EQM13_07380.
GTP => 3',5'-Cyclic GMP. GTP <=> 3',5'-Cyclic GMP + Diphosphate (R00434, EC 4.6.1.1). Catalysed by adenylate cyclase, class 2: EQM13_06490.
GTP => dGTP. GTP + Formate <=> dGTP + CO2 + H2O (R11633, EC 1.1.98.6). Catalysed by ribonucleoside-triphosphate reductase (formate): EQM13_16720.
ITP => IMP. ITP + H2O <=> IMP + Diphosphate (R00720, EC 3.6.1.66). Catalysed by XTP/dITP diphosphohydrolase: rdgB.
ADP-ribose => D-Ribose 5-phosphate. ADP-ribose + H2O <=> AMP + D-Ribose 5-phosphate (R01054, EC 3.6.1.13, 3.6.1.-). Catalysed by ADP-ribose diphosphatase: EQM13_09140.
alpha-D-Ribose 1-phosphate <=> D-Ribose 5-phosphate (R01057, EC 5.4.2.2). Catalysed by phosphoglucomutase: EQM13_12880.
XTP => Xanthosine 5'-phosphate. XTP + H2O <=> Xanthosine 5'-phosphate + Diphosphate (R02720, EC 3.6.1.66). Catalysed by XTP/dITP diphosphohydrolase: rdgB.
dITP => 2'-Deoxyinosine 5'-phosphate. dITP + H2O <=> 2'-Deoxyinosine 5'-phosphate + Diphosphate (R03531, EC 3.6.1.66). Catalysed by XTP/dITP diphosphohydrolase: rdgB.
3'-AMP => Adenosine. 3'-AMP + H2O <=> Adenosine + Orthophosphate (R01562, EC 3.1.3.6). Catalysed by 5'/3'-nucleotidase: surE.
Guanosine 3'-phosphate => Guanosine. Guanosine 3'-phosphate + H2O <=> Guanosine + Orthophosphate (R02148, EC 3.1.3.6). Catalysed by 5'/3'-nucleotidase: surE.

Modules complete in this genome
PRPP biosynthesis, ribose-5P => PRPP (M00005)
